# Neuroactive ligand signaling - Peromyscus leucopus (white-footed mouse)
KEGG pathway pleu04082
Organism: Peromyscus leucopus (white-footed mouse) (Eukaryotes > Animals > Mammals > Rodents)
Projected from a reference pathway through KEGG orthologs, so not all of it need apply to this organism.
Class: Environmental Information Processing > Signaling molecules and interaction

[Interactions and regulation (reference wiring, genes placed by orthology)]
  L-Glutamate is linked to Grm1/Grm5, Grm2 group (Grm2, Grm3, Grm4, Grm6, Grm7, Grm8, 114689663 [GRM7], 114706111 [GRM8]), Grin3a group (Grin3a, Grin3b, Grin1, Grin2a, Grin2b, Grin2c, Grin2d), Gria1 group (Gria1, Gria2, Gria3, Gria4), Grik1 group (Grik1, Grik3, Grik4, Grik5) and Slc1a1 group (Slc1a1, Slc1a2, Slc1a3, Slc1a6, Slc1a7, 114684914 [SLC1A6]) (relation type not given).
  Grm1/Grm5 activates 114696911 [GNAQ] and 114682025 [GNAS]/114682029 [GNAS].
  114696911 [GNAQ] activates Plcb3 group (Plcb3, Plcb4, Plcb1, Plcb2).
  Plcb3 group is linked to Prkca/Prkcb/Prkcg via Diacylglycerol.
  114682025 [GNAS]/114682029 [GNAS] activates Adcy1 group (Adcy1, Adcy2, Adcy3, Adcy5, Adcy6, Adcy7, Adcy8, Adcy9, Adcy4).
  Adcy1 group is linked to Prkaca/Prkacb via 3',5'-Cyclic AMP.
  Grm2 group activates Gnb5 group (Gnb5, Gnai3, Gnai1, Gnai2, Gnao1, Gnb1, Gnb2, Gnb3, Gng3, Gng4, Gng5, Gng7, Gng10, Gng11, Gngt1, Gngt2, Gng13, Gng2, Gng14, Gng12, Gnb4, Gng8, 114709086 [GNG5], 114688340 [GNG10], 114687039 [GNG2]).
  Gnb5 group inhibits Adcy2 group (Adcy1, Adcy2, Adcy3, Adcy5, Adcy6, Adcy7, Adcy8, Adcy9, Adcy4, Gabrr1, Gabrr2, Gabrr3).
  Calcium cation/Sodium cation is linked to Grin3a group (relation type not given).
  Sodium cation is linked to Gria1 group (relation type not given).
  L-Adrenaline/L-Noradrenaline is linked to Adra1d group (Adra1d, Adra1b, Adra1a, 114702710 [ADRA1A]), Adrb1/Adrb2, Adra2a/Adra2b/Adra2c and Slc6a2 (relation type not given).
  Adra1d group activates Gna11/114696911 [GNAQ].
  Gna11/114696911 [GNAQ] activates Plcb3 group.
  Adra2a/Adra2b/Adra2c activates Gnb5 group.
  Gnb5 group inhibits Adcy1 group.
  Adrb1/Adrb2 activates 114682025 [GNAS]/114682029 [GNAS].
  L-Adrenaline/L-Noradrenaline is linked to Slc18a2/Slc18a1 (relation type not given).
  Sodium cation/Calcium cation is linked to Grik1 group (relation type not given).
  L-Glutamate is linked to Slc17a7/Slc17a6/Slc17a8 (relation type not given).
  Histamine is linked to Hrh1, Hrh2 and Hrh3 (relation type not given).
  Hrh3 activates Gnb5 group.
  Hrh2 activates 114682025 [GNAS]/114682029 [GNAS].
  Hrh1 activates Gna11/114696911 [GNAQ].
  Histamine is linked to Slc18a2/Slc18a1 (relation type not given).
  4-Aminobutanoate is linked to Gabbr1/Gabbr2, Gabrr1 group (Gabrr1, Gabrr2, Gabrr3, Gabra4, Gabra3, Gabra2, Gabra6, Gabra1, Gabra5, Gabrb1, Gabrb2, Gabrb3, Gabrd, Gabre, Gabrg1, Gabrg2, Gabrg3, Gabrp, Gabrq) and Slc6a1 group (Slc6a1, Slc6a11, Slc6a12, Slc6a13) (relation type not given).
  Gabbr1/Gabbr2 activates Gnb5 group.
  Glycine is linked to Glra1/Glrb/Glra3 and Slc6a5/Slc6a9 (relation type not given).
  Cl- is linked to Glra1/Glrb/Glra3 (relation type not given).
  4-Aminobutanoate is linked to Slc32a1 (relation type not given).
  ATP/ADP/UTP is linked to P2ry1 group (P2ry1, P2ry2, P2ry4, P2ry6) (relation type not given).
  P2ry1 group activates Gna11/114696911 [GNAQ].
  Acetylcholine is linked to Chrm1 group (Chrm1, Chrm3, Chrm5, 114697493 [CHRM5]), Chrm2/Chrm4 and Chrna3 group (Chrna3, Chrna4, Chrna7, Chrnb2, Chrnb4, Chrna6) (relation type not given).
  Chrm2/Chrm4 activates Gnb5 group.
  Chrm1 group activates Gna11/114696911 [GNAQ].
  Glycine is linked to Slc32a1 (relation type not given).
  ADP/UDP-glucose is linked to P2ry13/P2ry12/P2ry14 (relation type not given).
  P2ry13/P2ry12/P2ry14 activates Gnb5 group.
  ATP is linked to P2rx2 group (P2rx2, P2rx1, P2rx3, P2rx4, P2rx5, P2rx6) (relation type not given).
  ATP is linked to Adora1/Adora3 (relation type not given).
  Adora1/Adora3 activates 114682025 [GNAS]/114682029 [GNAS].
  Adenosine is linked to Adora2a/Adora2b (relation type not given).
  Adora2a/Adora2b activates Gnb5 group.
  Sodium cation/Calcium cation is linked to P2rx2 group (relation type not given).
  Ache is linked to Chat via Choline.
  Chat is linked to Slc18a3 via Acetylcholine.
  Sodium cation/Calcium cation is linked to Chrna3 group (relation type not given).
  Pomc activates Mc4r.
  Mc4r activates 114682025 [GNAS]/114682029 [GNAS].
  ATP is linked to Slc17a9 (relation type not given).
  Dopamine is linked to Drd1, Drd5, Drd2/Drd3/Drd4 and Slc6a3 (relation type not given).
  Drd1 activates 114696911 [GNAQ].
  Drd2/Drd3/Drd4 activates Gnb5 group.
  Gnb5 group inhibits Adcy5.
  Drd5 activates Gnal/114682025 [GNAS]/114682029 [GNAS].
  Gnal/114682025 [GNAS]/114682029 [GNAS] activates Adcy5.
  Adcy5 is linked to Prkaca/Prkacb via 3',5'-Cyclic AMP.
  Dopamine is linked to Slc18a2/Slc18a1 (relation type not given).
  Agrp inhibits Mc4r.
  Pomc activates Ogfrl1 group (Ogfrl1, Ogfr, Oprd1, Oprk1, Oprl1, Oprm1).
  Ogfrl1 group activates Gnb5 group.
  Pdyn activates Ogfrl1 group.
  Penk activates Ogfrl1 group.
  Pnoc activates Ogfrl1 group.
  Tac4/Tac1 activates Tacr1.
  Tacr1 activates Gna11/114696911 [GNAQ].
  Serotonin is linked to Htr2c/Htr2b/Htr2a, Htr4/Htr6/Htr7, Htr1d group (Htr1d, Htr1b, Htr1a, Htr1f, Htr5a, 114680899 [HTR5]), Htr3a/Htr3b and Slc6a4 (relation type not given).
  Htr1d group activates Gnb5 group.
  Htr4/Htr6/Htr7 activates 114682025 [GNAS]/114682029 [GNAS].
  Htr2c/Htr2b/Htr2a activates Gna11/114696911 [GNAQ].
  Tac1 activates Tacr2.
  Tacr2 activates Gna11/114696911 [GNAQ].
  Tac3 activates Tacr3.
  Tacr3 activates Gna11/114696911 [GNAQ].
  Sodium cation is linked to Htr3a/Htr3b (relation type not given).
  Serotonin is linked to Slc18a2/Slc18a1 (relation type not given).

[Genes]
  Chat (114699355): choline O-acetyltransferase [K00623; EC 2.3.1.6]
  Ache (114688924): acetylcholinesterase isoform X2 [K01049; EC 3.1.1.7]
  Prkca (114690439): protein kinase C alpha type [K02677; EC 2.7.11.13]
  Chrm1 (114683623): muscarinic acetylcholine receptor M1 [K04129]
  Chrm2 (114691013): muscarinic acetylcholine receptor M2 [K04130]
  Chrm3 (114685023): muscarinic acetylcholine receptor M3 isoform X1 [K04131]
  Chrm4 (114699703): muscarinic acetylcholine receptor M4 [K04132]
  Chrm5 (114683079): muscarinic acetylcholine receptor M5 [K04133]
  114697493: muscarinic acetylcholine receptor M5 [K04133]
  114702710: adrenergic receptor alpha-1A [K04135]
  Adra1a (114707299): LOW QUALITY PROTEIN: alpha-1A adrenergic receptor [K04135]
  Adra1b (114689830): alpha-1B adrenergic receptor [K04136]
  Adra1d (114699520): alpha-1D adrenergic receptor [K04137]
  Adra2a (114697053): adrenergic receptor alpha-2A [K04138]
  Adra2b (114709089): adrenergic receptor alpha-2B [K04139]
  Adra2c (114702047): adrenergic receptor alpha-2C [K04140]
  Adrb1 (114697069): beta-1 adrenergic receptor [K04141]
  Adrb2 (114707380): beta-2 adrenergic receptor [K04142]
  Drd1 (114689474): D(1A) dopamine receptor [K04144]
  Drd2 (114690236): D(2) dopamine receptor isoform X1 [K04145]
  Drd3 (114694979): D(3) dopamine receptor [K04146]
  Drd4 (114695121): D(4) dopamine receptor [K04147]
  Hrh1 (114689626): histamine H1 receptor [K04149]
  Hrh2 (114689472): histamine H2 receptor [K04150]
  Hrh3 (114704208): histamine receptor H3 [K04151]
  Htr1d (114697218): 5-hydroxytryptamine receptor 1D [K04153]
  Htr1b (114700261): 5-hydroxytryptamine receptor 1B [K04153]
  Htr1a (114703320): 5-hydroxytryptamine receptor 1A [K04153]
  Htr1f (114709053): 5-hydroxytryptamine receptor 1F [K04153]
  Htr2c (114684055): 5-hydroxytryptamine receptor 2C [K04157]
  Htr2b (114697869): 5-hydroxytryptamine receptor 2B [K04157]
  Htr2a (114698802): 5-hydroxytryptamine receptor 2A [K04157]
  Htr4 (114707407): 5-hydroxytryptamine receptor 4 isoform X1 [K04160]
  114680899: 5-hydroxytryptamine receptor 5 [K04161]
  Htr5a (114689772): 5-hydroxytryptamine receptor 5A [K04161]
  Htr6 (114697181): 5-hydroxytryptamine receptor 6 [K04162]
  Htr7 (114702429): 5-hydroxytryptamine receptor 7 isoform X1 [K04163]
  Mc4r (114682350): melanocortin 4 receptor [K04202]
  Oprd1 (114705668): delta-type opioid receptor [K04213]
  Oprk1 (114686445): kappa-type opioid receptor [K04214]
  Oprm1 (114680886): mu-type opioid receptor [K04215]
  Oprl1 (114704149): nociceptin receptor [K04216]
  Tacr1 (114694432): substance-P receptor [K04222]
  Tacr2 (114704727): substance-K receptor [K04223]
  Tacr3 (114683100): neuromedin-K receptor [K04224]
  Adora1 (114698103): adenosine receptor A1 isoform X1 [K04265]
  Adora2a (114696483): adenosine receptor A2a [K04266]
  Adora2b (114682956): adenosine receptor A2b [K04267]
  Adora3 (114707271): adenosine receptor A3 [K04268]
  P2ry2 (114698735): P2Y purinoceptor 2 [K04269]
  P2ry1 (114707768): P2Y purinoceptor 1 [K04270]
  P2ry4 (114703187): P2Y purinoceptor 4 [K04271]
  P2ry6 (114698734): P2Y purinoceptor 6 [K04272]
  P2ry12 (114701965): P2Y purinoceptor 12 [K04298]
  P2ry14 (114701966): P2Y purinoceptor 14 [K04299]
  Prkaca (114684152): cAMP-dependent protein kinase catalytic subunit alpha isoform X1 [K04345; EC 2.7.11.11]
  Prkacb (114698264): cAMP-dependent protein kinase catalytic subunit beta isoform X1 [K04345; EC 2.7.11.11]
  Gng14 (114687652): putative guanine nucleotide-binding protein G(I)/G(S)/G(O) subunit gamma-14 [K04347]
  Gng12 (114700920): guanine nucleotide-binding protein G(I)/G(S)/G(O) subunit gamma-12 [K04347]
  Gnao1 (114694517): guanine nucleotide-binding protein G(o) subunit alpha isoform X1 [K04534]
  Gnb1 (114708288): guanine nucleotide-binding protein G(I)/G(S)/G(T) subunit beta-1 [K04536]
  Gnb2 (114686769): guanine nucleotide-binding protein G(I)/G(S)/G(T) subunit beta-2 [K04537]
  Gnb4 (114695341): guanine nucleotide-binding protein subunit beta-4 [K04538]
  Gnb5 (114690390): guanine nucleotide-binding protein subunit beta-5 [K04539]
  Gng3 (114683622): guanine nucleotide-binding protein G(I)/G(S)/G(O) subunit gamma-3 [K04540]
  Gng4 (114685202): guanine nucleotide-binding protein G(I)/G(S)/G(O) subunit gamma-4 [K04541]
  Gng5 (114698273): guanine nucleotide-binding protein G(I)/G(S)/G(O) subunit gamma-5 [K04542]
  114709086: guanine nucleotide-binding protein G(I)/G(S)/G(O) subunit gamma-5-like [K04542]
  Gng7 (114688303): guanine nucleotide-binding protein G(I)/G(S)/G(O) subunit gamma-7 [K04543]
  Gng8 (114681403): guanine nucleotide-binding protein G(I)/G(S)/G(O) subunit gamma-8 [K04544]
  Gng10 (114682519): guanine nucleotide-binding protein G(I)/G(S)/G(O) subunit gamma-10 [K04545]
  114688340: guanine nucleotide-binding protein G(I)/G(S)/G(O) subunit gamma-10 [K04545]
  Gng11 (114693442): guanine nucleotide-binding protein G(I)/G(S)/G(O) subunit gamma-11 [K04546]
  Gng13 (114681254): guanine nucleotide-binding protein G(I)/G(S)/G(O) subunit gamma-13 [K04547]
  Gngt1 (114693495): guanine nucleotide-binding protein G(T) subunit gamma-T1 [K04548]
  Gngt2 (114692919): guanine nucleotide-binding protein G(I)/G(S)/G(O) subunit gamma-T2 [K04549]
  Grm1 (114686464): metabotropic glutamate receptor 1 isoform X1 [K04603]
  Grm5 (114682737): metabotropic glutamate receptor 5 isoform X1 [K04604]
  Grm2 (114710951): metabotropic glutamate receptor 2 [K04605]
  Grm3 (114687478): metabotropic glutamate receptor 3 [K04606]
  Grm4 (114706110): metabotropic glutamate receptor 4 [K04607]
  Grm6 (114687572): LOW QUALITY PROTEIN: metabotropic glutamate receptor 6 [K04608]
  114689663: metabotropic glutamate receptor 7 [K04609]
  Grm7 (119086105): metabotropic glutamate receptor 7 [K04609]
  Grm8 (114682535): metabotropic glutamate receptor 8 isoform X1 [K04610]
  114706111: metabotropic glutamate receptor 8 [K04610]
  Gabbr1 (114682700): gamma-aminobutyric acid type B receptor subunit 1 isoform X1 [K04615]
  Gabbr2 (114702349): LOW QUALITY PROTEIN: gamma-aminobutyric acid type B receptor subunit 2 [K04615]
  Gnai3 (114699988): guanine nucleotide-binding protein G(i) subunit alpha [K04630]
  Gnai1 (114708228): guanine nucleotide-binding protein G(i) subunit alpha-1 [K04630]
  Gnai2 (114710969): guanine nucleotide-binding protein G(i) subunit alpha-2 [K04630]
  114682025: neuroendocrine secretory protein 55-like [K04632]
  114682029: guanine nucleotide-binding protein G(s) subunit alpha isoform X1 [K04632]
  Gnal (114682360): LOW QUALITY PROTEIN: guanine nucleotide-binding protein G(olf) subunit alpha [K04633]
  114696911: guanine nucleotide-binding protein G(q) subunit alpha [K04634]
  Gna11 (114688160): guanine nucleotide-binding protein subunit alpha-11 [K04635]
  Chrna3 (114690302): neuronal acetylcholine receptor subunit alpha-3 isoform X1 [K04805]
  Chrna4 (114704184): LOW QUALITY PROTEIN: neuronal acetylcholine receptor subunit alpha-4 [K04806]
  Chrna6 (114708487): LOW QUALITY PROTEIN: neuronal acetylcholine receptor subunit alpha-6 [K04808]
  Chrna7 (114695505): neuronal acetylcholine receptor subunit alpha-7 [K04809]
  Chrnb2 (114707959): LOW QUALITY PROTEIN: neuronal acetylcholine receptor subunit beta-2 [K04813]
  Chrnb4 (114690303): neuronal acetylcholine receptor subunit beta-4 [K04815]
  Htr3a (114690232): 5-hydroxytryptamine receptor 3A isoform X1 [K04819]
  Htr3b (114690361): 5-hydroxytryptamine receptor 3B [K04819]
  Slc6a1 (114689625): sodium- and chloride-dependent GABA transporter 1 isoform X1 [K05034]
  Slc6a2 (114694530): sodium-dependent noradrenaline transporter [K05035]
  Slc6a3 (114696105): sodium-dependent dopamine transporter [K05036]
  Slc6a4 (114691461): sodium-dependent serotonin transporter [K05037]
  Slc6a5 (114700518): sodium- and chloride-dependent glycine transporter 2 [K05038]
  Slc6a9 (114709358): sodium- and chloride-dependent glycine transporter 1 isoform X1 [K05038]
  Slc6a11 (114689624): sodium- and chloride-dependent GABA transporter 3 [K05044]
  Slc6a12 (114700728): sodium- and chloride-dependent betaine transporter isoform X1 [K05045]
  Slc6a13 (114700729): LOW QUALITY PROTEIN: sodium- and chloride-dependent GABA transporter 2 [K05046]
  Gabra4 (114687010): gamma-aminobutyric acid receptor subunit alpha-4 isoform X1 [K05175]
  Gabra3 (114687433): gamma-aminobutyric acid receptor subunit alpha-3 [K05175]
  Gabra2 (114687634): gamma-aminobutyric acid receptor subunit alpha-2 isoform X1 [K05175]
  Gabra6 (114689843): gamma-aminobutyric acid receptor subunit alpha-6 isoform X1 [K05175]
  Gabra1 (114689844): gamma-aminobutyric acid receptor subunit alpha-1 isoform X1 [K05175]
  Gabra5 (114710495): gamma-aminobutyric acid receptor subunit alpha-5 [K05175]
  Gabrb1 (114687296): gamma-aminobutyric acid receptor subunit beta-1 [K05181]
  Gabrb2 (114689842): gamma-aminobutyric acid receptor subunit beta-2 isoform X1 [K05181]
  Gabrb3 (114710497): gamma-aminobutyric acid receptor subunit beta-3 isoform X1 [K05181]
  Gabrd (114708256): gamma-aminobutyric acid receptor subunit delta [K05184]
  Gabre (114689530): gamma-aminobutyric acid receptor subunit epsilon [K05185]
  Gabrg1 (114687896): gamma-aminobutyric acid receptor subunit gamma-1 [K05186]
  Gabrg2 (114689845): gamma-aminobutyric acid receptor subunit gamma-2 isoform X1 [K05186]
  Gabrg3 (114710496): gamma-aminobutyric acid receptor subunit gamma-3 [K05186]
  Gabrp (114710654): gamma-aminobutyric acid receptor subunit pi [K05189]
  Gabrr1 (114695430): gamma-aminobutyric acid receptor subunit rho-1 [K05190]
  Gabrr2 (114695452): gamma-aminobutyric acid receptor subunit rho-2 [K05190]
  Gabrr3 (114700027): gamma-aminobutyric acid receptor subunit rho-3 [K05190]
  Gabrq (114688173): gamma-aminobutyric acid receptor subunit theta isoform X1 [K05192]
  Glra1 (114700415): glycine receptor alpha-1 [K05193]
  Glra3 (114685975): glycine receptor alpha-3 [K05195]
  Glrb (114700490): glycine receptor beta [K05196]
  Gria1 (114700418): glutamate receptor 1 isoform X1 [K05197]
  Gria2 (114700488): glutamate receptor 2 isoform X1 [K05198]
  Gria3 (114701514): glutamate receptor 3 isoform X1 [K05199]
  Gria4 (114709268): glutamate receptor 4 isoform X1 [K05200]
  Grik1 (114697669): glutamate receptor ionotropic, kainate 1 isoform X1 [K05201]
  Grik3 (114704289): LOW QUALITY PROTEIN: glutamate receptor ionotropic, kainate 3 [K05203]
  Grik4 (114691148): glutamate receptor ionotropic, kainate 4 [K05204]
  Grik5 (114685364): glutamate receptor ionotropic, kainate 5 [K05205]
  Grin1 (114692778): glutamate receptor ionotropic, NMDA 1 isoform X1 [K05208]
  Grin2a (114695532): glutamate receptor ionotropic, NMDA 2A [K05209]
  Grin2b (114695020): glutamate receptor ionotropic, NMDA 2B [K05210]
  Grin2c (114707044): glutamate receptor ionotropic, NMDA 2C isoform X2 [K05211]
  Grin2d (114684718): glutamate receptor ionotropic, NMDA 2D [K05212]
  Grin3a (114686569): glutamate receptor ionotropic, NMDA 3A [K05213]
  Grin3b (114684093): LOW QUALITY PROTEIN: glutamate receptor ionotropic, NMDA 3B [K05214]
  P2rx1 (114706354): P2X purinoceptor 1 isoform X1 [K05215]
  P2rx2 (114682911): P2X purinoceptor 2 isoform X2 [K05216]
  P2rx3 (114710135): P2X purinoceptor 3 [K05217]
  P2rx4 (114704556): P2X purinoceptor 4 isoform X1 [K05218]
  P2rx5 (114706341): P2X purinoceptor 5 isoform X1 [K05219]
  P2rx6 (114688144): P2X purinoceptor 6 isoform X1 [K05221]
  Pomc (114697442): pro-opiomelanocortin [K05228]
  Agrp (114681034): agouti-related protein [K05231]
  Tac1 (114693461): protachykinin-1 isoform X1 [K05239]
  Tac3 (114704777): tachykinin-3 [K05240]
  Tac4 (114692905): tachykinin-4 [K05241]
  Slc1a1 (114710314): excitatory amino acid transporter 3 [K05612]
  Slc1a2 (114699010): excitatory amino acid transporter 2 isoform X2 [K05613]
  Slc1a3 (114697357): LOW QUALITY PROTEIN: excitatory amino acid transporter 1 [K05614]
  114684914: excitatory amino acid transporter 4-like [K05617]
  Slc1a6 (114685705): excitatory amino acid transporter 4 isoform X1 [K05617]
  Slc1a7 (114707590): excitatory amino acid transporter 5 [K05618]
  Drd5 (114702090): D(1B) dopamine receptor [K05840]
  Plcb3 (114680674): LOW QUALITY PROTEIN: 1-phosphatidylinositol 4,5-bisphosphate phosphodiesterase beta-3 [K05858; EC 3.1.4.11]
  Plcb4 (114703666): 1-phosphatidylinositol 4,5-bisphosphate phosphodiesterase beta-4 isoform X2 [K05858; EC 3.1.4.11]
  Plcb1 (114703672): 1-phosphatidylinositol 4,5-bisphosphate phosphodiesterase beta-1 isoform X1 [K05858; EC 3.1.4.11]
  Plcb2 (114705921): 1-phosphatidylinositol 4,5-bisphosphate phosphodiesterase beta-2 [K05858; EC 3.1.4.11]
  Gnb3 (114708827): guanine nucleotide-binding protein G(I)/G(S)/G(T) subunit beta-3 isoform X1 [K07825]
  Gng2 (114686598): guanine nucleotide-binding protein G(I)/G(S)/G(O) subunit gamma-2 [K07826]
  114687039: guanine nucleotide-binding protein G(I)/G(S)/G(O) subunit gamma-2-like [K07826]
  Adcy1 (114693962): adenylate cyclase type 1 [K08041; EC 4.6.1.1]
  Adcy2 (114696121): adenylate cyclase type 2 isoform X1 [K08042; EC 4.6.1.1]
  Adcy3 (114697107): adenylate cyclase type 3 isoform X1 [K08043; EC 4.6.1.1]
  Adcy4 (114708701): adenylate cyclase type 4 [K08044; EC 4.6.1.1]
  Adcy5 (114704841): LOW QUALITY PROTEIN: adenylate cyclase type 5 [K08045; EC 4.6.1.1]
  Adcy6 (114708522): adenylate cyclase type 6 isoform X1 [K08046; EC 4.6.1.1]
  Adcy7 (114708501): LOW QUALITY PROTEIN: adenylate cyclase type 7 [K08047; EC 4.6.1.1]
  Adcy8 (114697724): adenylate cyclase type 8 isoform X1 [K08048; EC 4.6.1.1]
  Adcy9 (114710615): adenylate cyclase type 9 isoform X1 [K08049; EC 4.6.1.1]
  Slc18a2 (114701064): synaptic vesicular amine transporter [K08155]
  Slc18a1 (114703116): chromaffin granule amine transporter [K08155]
  P2ry13 (114701967): P2Y purinoceptor 13 [K08388]
  Slc17a7 (114687164): vesicular glutamate transporter 1 isoform X1 [K12302]
  Slc17a6 (114700522): vesicular glutamate transporter 2 [K12302]
  Slc17a8 (114700634): vesicular glutamate transporter 3 [K12302]
  Slc17a9 (114704192): solute carrier family 17 member 9 isoform X1 [K12303]
  Slc5a7 (114690837): high affinity choline transporter 1 [K14387]
  Slc18a3 (114699323): vesicular acetylcholine transporter [K14636]
  Slc32a1 (114706741): vesicular inhibitory amino acid transporter [K15015]
  Pdyn (114699482): proenkephalin-B [K15840]
  Penk (114710225): proenkephalin-A [K18832]
  Prkcb (114692203): protein kinase C beta type isoform X1 [K19662; EC 2.7.11.13]
  Prkcg (114687523): protein kinase C gamma type [K19663; EC 2.7.11.13]
  Pnoc (114707307): prepronociceptin isoform X1 [K25696]
  Ogfrl1 (114692325): opioid growth factor receptor [K27951]
  Ogfr (114704197): opioid growth factor receptor [K27951]
